Mycolic acid biosynthesis - Metabacillus hrfriensis
KEGG pathway mhrf00074
Organism: Metabacillus hrfriensis (Prokaryotes > Bacteria > Bacilli > Metabacillus)
Projected from a reference pathway through KEGG orthologs, so not all of it need apply to this organism.
Only part of this genome's gene assignments is listed here.
Class: Metabolism > Lipid metabolism

[Reactions]
  Malonyl-CoA + Acyl-carrier protein => Malonyl-[acyl-carrier protein]. Malonyl-CoA + Acyl-carrier protein <=> CoA + Malonyl-[acyl-carrier protein] (R01626, EC 2.3.1.39). Catalysed by [acyl-carrier-protein] S-malonyltransferase: fabD (QLQ22_10860).
  Apo-[acyl-carrier protein] => Acyl-carrier protein. CoA + Apo-[acyl-carrier protein] <=> Adenosine 3',5'-bisphosphate + Acyl-carrier protein (R01625, EC 2.7.8.7). Catalysed by holo-[acyl-carrier protein] synthase: acpS (QLQ22_01335).
